Organism: Vibrio astriarenae. Proteins placed by automatic annotation (unreviewed entries).

Sub-pathway: GMP from guanine
Step 1 of 1: hypoxanthine phosphoribosyltransferase (EC 2.4.2.8); xanthine phosphoribosyltransferase (EC 2.4.2.22). Genes: gpt (GT360_10990, A0A7Z2T4A1)
  GMP + diphosphate = guanine + 5-phospho-alpha-D-ribose 1-diphosphate [RHEA:25424]
  IMP + diphosphate = hypoxanthine + 5-phospho-alpha-D-ribose 1-diphosphate [RHEA:17973]
  XMP + diphosphate = xanthine + 5-phospho-alpha-D-ribose 1-diphosphate [RHEA:10800]

Not placed at a step:
Member: inosine kinase (EC 2.7.1.73). Genes: gsk (GT360_17310, A0A7Z2T6V9), gsk (GT360_05160, A0A7Z2YD33)
  inosine + ATP = IMP + ADP + H(+) [RHEA:21140]
  guanosine + ATP = GMP + ADP + H(+) [RHEA:27710]

Pathway: GMP biosynthesis via salvage pathway (purine metabolism) in Vibrio astriarenae.
